One subsystem of AGORA2 Desulfovibrio desulfuricans subsp aestuarii DSM 17919 ATCC 29578, a genome-scale metabolic model of Desulfovibrio desulfuricans subsp aestuarii DSM 17919 ATCC 29578, version 2.01: 6 reactions and 4 genes.

1. Ferrochelatase, Cytosol
   Fe2+ + Protoporphyrin -> 2 H+ + Protoheme  (cytosol)

2. glutamate-1-semialdehyde aminotransferase, EC 5.4.3.8
   L-Glutamate 1-semialdehyde <-> 5-Amino-4-oxopentanoate  (cytosol)
   Genes: F461_RS0109855

3. Porphobilinogen Synthase, EC 4.2.1.24
   2 5-Amino-4-oxopentanoate -> 2 H2O + H+ + Porphobilinogen  (cytosol)
   Genes: F461_RS0106450

4. Hydroxymethylbilane Synthase, EC 2.5.1.61, 4.3.1.8
   H2O + 4 Porphobilinogen -> Hydroxymethylbilane + 4 Ammonium  (cytosol)
   Genes: F461_RS0103445

5. Uroporphyrinogen-Iii Synthase, EC 4.2.1.75
   Hydroxymethylbilane -> H2O + Uroporphyrinogen III  (cytosol)
   Genes: F461_RS0104425

6. Uroporphyrinogen Decarboxylase (Uroporphyrinogen Iii), EC 4.1.1.37
   4 H+ + Uroporphyrinogen III -> 4 CO2 + Coproporphyrinogen III  (cytosol)

Subsystem: Heme synthesis